Pathway: Arginine and proline metabolism - Metarhizium brunneum
KEGG pathway mbrn00330
Organism: Metarhizium brunneum (Eukaryotes > Fungi > Ascomycetes > Sordariomycetes)
Genes are placed on KEGG's reference pathway by orthology. The organism may not use every step.
Class: Metabolism > Amino acid metabolism

## Proline biosynthesis, glutamate => proline (module M00015, complete in this genome)
1) L-Glutamate => L-Glutamyl 5-phosphate. ATP + L-Glutamate <=> ADP + L-Glutamyl 5-phosphate (R00239, EC 2.7.2.11). Catalysed by glutamate 5-kinase: G6M90_00g013590 (26238607).
2) L-Glutamyl 5-phosphate => L-Glutamate 5-semialdehyde. L-Glutamate 5-semialdehyde + Orthophosphate + NADP+ <=> L-Glutamyl 5-phosphate + NADPH + H+ (R03313, EC 1.2.1.41). Catalysed by glutamate-5-semialdehyde dehydrogenase: G6M90_00g076120 (26241522).
3) L-Glutamate 5-semialdehyde <=> (S)-1-Pyrroline-5-carboxylate. L-Glutamate 5-semialdehyde <=> (S)-1-Pyrroline-5-carboxylate + H2O (R03314). Non-enzymatic.
4) (S)-1-Pyrroline-5-carboxylate <=> L-Proline. L-Proline + NADP+ <=> (S)-1-Pyrroline-5-carboxylate + NADPH + H+ (R01251, EC 1.5.1.2). Catalysed by pyrroline-5-carboxylate reductase: P5CR_0 (26238462), P5CR_1 (26246925).

## Polyamine biosynthesis, arginine => ornithine => putrescine (module M00134, complete in this genome)
1) L-Arginine => L-Ornithine. L-Arginine + H2O <=> L-Ornithine + Urea (R00551, EC 3.5.3.1). Catalysed by arginase: arg (26238063), aga-1 (26240364), G6M90_00g030010 (26247472).
2) L-Ornithine => Putrescine. L-Ornithine <=> Putrescine + CO2 (R00670, EC 4.1.1.17). Catalysed by ornithine decarboxylase: spe-1 (26237999).

## Proline metabolism (module M00972, partly present)
1) L-Ornithine <=> L-Glutamate 5-semialdehyde. L-Ornithine + 2-Oxoglutarate <=> L-Glutamate 5-semialdehyde + L-Glutamate (R00667, EC 2.6.1.13). Catalysed by ornithine--oxo-acid transaminase: otaA_0 (26242619), otaA_1 (26244925).
2) L-Glutamate 5-semialdehyde <=> (S)-1-Pyrroline-5-carboxylate. L-Glutamate 5-semialdehyde <=> (S)-1-Pyrroline-5-carboxylate + H2O (R03314). Non-enzymatic.
3) (S)-1-Pyrroline-5-carboxylate <=> L-Proline. L-Proline + NAD+ <=> (S)-1-Pyrroline-5-carboxylate + NADH + H+ (R01248, EC 1.5.1.2). Catalysed by pyrroline-5-carboxylate reductase: P5CR_0, P5CR_1. Alternatively: Reaction R01251 (P5CR_0, P5CR_1), as in step 4 of module M00015.
4) L-Proline => (S)-1-Pyrroline-5-carboxylate. Reaction R01253. No gene is listed for this step.

## Polyamine biosynthesis, arginine => agmatine => putrescine => spermidine (module M00133, partly present)
1) L-Arginine => Agmatine. Reaction R00566. No gene is listed for this step.
2) Agmatine => Putrescine. Reaction R01157. No gene is listed for this step.
3) New starting compound: S-Adenosyl-L-methionine => S-Adenosylmethioninamine. S-Adenosyl-L-methionine + H+ <=> S-Adenosylmethioninamine + CO2 (R00178, EC 4.1.1.50). Catalysed by S-adenosylmethionine decarboxylase: spe2 (26246968).
4) S-Adenosylmethioninamine + Putrescine => Spermidine. S-Adenosylmethioninamine + Putrescine <=> 5'-Methylthioadenosine + Spermidine (R01920, EC 2.5.1.16). Catalysed by spermidine synthase: spe-3 (26238836).

## GABA biosynthesis, eukaryotes, putrescine => GABA (module M00135, partly present)
1) Putrescine => N-Acetylputrescine. Reaction R01156. No gene is listed for this step.
2) N-Acetylputrescine => N4-Acetylaminobutanal. N-Acetylputrescine + H2O + Oxygen <=> N4-Acetylaminobutanal + Ammonia + Hydrogen peroxide (R04025, EC 1.4.3.4). Catalysed by monoamine oxidase: G6M90_00g031850 (26243920), MAOA (26244041), G6M90_00g089730 (26245497).
3) N4-Acetylaminobutanal => 4-Acetamidobutanoate. N4-Acetylaminobutanal + NAD+ + H2O <=> 4-Acetamidobutanoate + NADH + H+ (R05050, EC 1.2.1.3). Catalysed by aldehyde dehydrogenase (NAD+): ALTA10_0 (26238360), G6M90_00g073670 (26241731), ALDH (26241987), CLAH10 (26244104), citD (26245844), ALTA10_3 (26246478), ALTA10_1 (26246564), ALDH (26247599).
4) 4-Acetamidobutanoate => 4-Aminobutanoate. Reaction R01987. No gene is listed for this step.

## Further reactions
- L-Arginine <=> Guanidinoacetate. L-Arginine + Glycine <=> L-Ornithine + Guanidinoacetate (R00565, EC 2.1.4.1). Catalysed by glycine amidinotransferase: GATM (26244273).
- L-Glutamate 5-semialdehyde => L-Glutamate. L-Glutamate 5-semialdehyde + NADP+ + H2O <=> L-Glutamate + NADPH + H+ (R13148, EC 1.2.1.88). Catalysed by 1-pyrroline-5-carboxylate dehydrogenase: prnC_0 (26240816), prnC_1 (26246926).
- 4-Guanidinobutanamide => 4-Guanidinobutanoate. 4-Guanidinobutanamide + H2O <=> 4-Guanidinobutanoate + Ammonia (R03180, EC 3.5.1.4). Catalysed by amidase: G6M90_00g035160 (26239473), G6M90_00g036100 (26239566), G6M90_00g044080 (26240305), G6M90_00g103570 (26240414), amdS_4 (26240873), amdS_3 (26241000), amdS_1 (26246991), amdS_0 (26247171), G6M90_00g105960 (26247584), amdS_2 (90967964).
- 4-Aminobutanoate => 4-Guanidinobutanoate. L-Arginine + 4-Aminobutanoate <=> L-Ornithine + 4-Guanidinobutanoate (R01989, EC 2.1.4.1). Catalysed by glycine amidinotransferase: GATM.
- 4-Aminobutyraldehyde => 4-Aminobutanoate. 4-Aminobutyraldehyde + NADP+ + H2O <=> 4-Aminobutanoate + NADPH + H+ (R01986, EC 1.2.1.3). Catalysed by aldehyde dehydrogenase (NAD+): ALTA10_0, G6M90_00g073670, ALDH, CLAH10, citD, ALTA10_3, ALTA10_1.
- 4-Aminobutyraldehyde => 4-Aminobutanoate. 4-Aminobutyraldehyde + NAD+ + H2O <=> 4-Aminobutanoate + NADH + H+ (R02549, EC 1.2.1.3). Catalysed by aldehyde dehydrogenase (NAD+): ALTA10_0, G6M90_00g073670, ALDH, CLAH10, citD, ALTA10_3, ALTA10_1.
- Spermidine => 4-Aminobutyraldehyde. Spermidine + Oxygen + H2O <=> 1,3-Diaminopropane + 4-Aminobutyraldehyde + Hydrogen peroxide (R01914, EC 1.5.3.14). Catalysed by polyamine oxidase: MPAO1 (26242230).
- Spermine => Spermidine. Spermine + Oxygen + H2O <=> Spermidine + 3-Aminopropanal + Hydrogen peroxide (R09076, EC 1.5.3.16). Catalysed by polyamine oxidase: MPAO1.
- L-Glutamate 5-semialdehyde => L-Glutamate. L-Glutamate 5-semialdehyde + NAD+ + H2O <=> L-Glutamate + NADH + H+ (R00245, EC 1.2.1.88). Catalysed by 1-pyrroline-5-carboxylate dehydrogenase: prnC_0, prnC_1.
- (S)-1-Pyrroline-5-carboxylate => L-Glutamate. (S)-1-Pyrroline-5-carboxylate + NAD+ + 2 H2O <=> L-Glutamate + NADH + H+ (R00707, EC 1.2.1.88). Catalysed by 1-pyrroline-5-carboxylate dehydrogenase: prnC_0, prnC_1.
- L-Proline => Hydroxyproline. L-Proline + 2-Oxoglutarate + Oxygen <=> Hydroxyproline + Succinate + CO2 (R01252, EC 1.14.11.2). Catalysed by prolyl 4-hydroxylase: G6M90_00g071820 (90967936).
- L-1-Pyrroline-3-hydroxy-5-carboxylate => Hydroxyproline. Hydroxyproline + NAD+ <=> L-1-Pyrroline-3-hydroxy-5-carboxylate + NADH + H+ (R03291, EC 1.5.1.2). Catalysed by pyrroline-5-carboxylate reductase: P5CR_0, P5CR_1.
- L-1-Pyrroline-3-hydroxy-5-carboxylate => Hydroxyproline. Hydroxyproline + NADP+ <=> L-1-Pyrroline-3-hydroxy-5-carboxylate + NADPH + H+ (R03293, EC 1.5.1.2). Catalysed by pyrroline-5-carboxylate reductase: P5CR_0, P5CR_1.
- L-4-Hydroxyglutamate semialdehyde => L-erythro-4-Hydroxyglutamate. L-erythro-4-Hydroxyglutamate + NADH + H+ <=> L-4-Hydroxyglutamate semialdehyde + NAD+ + H2O (R05051, EC 1.2.1.88). Catalysed by 1-pyrroline-5-carboxylate dehydrogenase: prnC_0, prnC_1.
- L-erythro-4-Hydroxyglutamate => (4R)-4-Hydroxy-2-oxoglutarate. L-erythro-4-Hydroxyglutamate + 2-Oxoglutarate <=> (4R)-4-Hydroxy-2-oxoglutarate + L-Glutamate (R05052, EC 2.6.1.1). Catalysed by aspartate aminotransferase, cytoplasmic: AAT2 (26237680), aat2 (26242357); aspartate aminotransferase, mitochondrial: Got2 (26241830).
- (4R)-4-Hydroxy-2-oxoglutarate => Glyoxylate + Pyruvate. (4R)-4-Hydroxy-2-oxoglutarate <=> Pyruvate + Glyoxylate (R00471, EC 4.1.3.16). Catalysed by 4-hydroxy-2-oxoglutarate aldolase: G6M90_00g058320 (26242821), G6M90_00g112550 (26246917).
- L-1-Pyrroline-3-hydroxy-5-carboxylate => L-erythro-4-Hydroxyglutamate. L-1-Pyrroline-3-hydroxy-5-carboxylate + NAD+ + 2 H2O <=> L-erythro-4-Hydroxyglutamate + NADH + H+ (R04444, EC 1.2.1.88). Catalysed by 1-pyrroline-5-carboxylate dehydrogenase: prnC_0, prnC_1.
- L-1-Pyrroline-3-hydroxy-5-carboxylate => L-erythro-4-Hydroxyglutamate. L-1-Pyrroline-3-hydroxy-5-carboxylate + NADP+ + 2 H2O <=> L-erythro-4-Hydroxyglutamate + NADPH + H+ (R04445, EC 1.2.1.88). Catalysed by 1-pyrroline-5-carboxylate dehydrogenase: prnC_0, prnC_1.
- D-Proline => 1-Pyrroline-2-carboxylate. D-Proline + Oxygen <=> 1-Pyrroline-2-carboxylate + Hydrogen peroxide (R02894, EC 1.4.3.3). Catalysed by D-amino-acid oxidase: OXDA (26238088), dao1_0 (26239906), dao1_1 (26247253).
- trans-3-Hydroxy-L-proline => 1-Pyrroline-2-carboxylate. trans-3-Hydroxy-L-proline <=> 1-Pyrroline-2-carboxylate + H2O (R04374, EC 4.2.1.77). Catalysed by trans-L-3-hydroxyproline dehydratase: G6M90_00g020520 (26237938).

## Other genes on the map
- GBU1 (26247333): guanidinobutyrase / D-arginase [K25365; EC 3.5.3.7, 3.5.3.10]
- G6M90_00g074890 (90967960): guanidinobutyrase / D-arginase [K25365; EC 3.5.3.7, 3.5.3.10]

## Modules complete in this genome
- Polyamine biosynthesis, arginine => ornithine => putrescine (M00134)
- Proline biosynthesis, glutamate => proline (M00015)
